Clusters of the STRING functional association network
Organism: Glycine max

Amino acid permease: LOC100816567, I1J840_SOYBN, I1JGW0_SOYBN, I1K1U1_SOYBN, I1KZY5_SOYBN, I1L147_SOYBN, I1L151_SOYBN, I1MAW8_SOYBN, I1MKW7_SOYBN, I1MMJ2_SOYBN, I1N8D4_SOYBN, I1NFE8_SOYBN, K7KKJ7_SOYBN, K7KN88_SOYBN, K7KQF8_SOYBN, K7L630_SOYBN, K7M778_SOYBN, K7MLQ3_SOYBN
Amino acid permease: I1J840_SOYBN, I1JGW0_SOYBN, I1K1U1_SOYBN, I1KZY5_SOYBN, I1L147_SOYBN, I1L151_SOYBN, I1MAW8_SOYBN, I1N8D4_SOYBN, K7KKJ7_SOYBN, K7KN88_SOYBN, K7KQF8_SOYBN, K7L630_SOYBN, K7M778_SOYBN
Polyamine transporter RMV1-like, and C-terminus of AA_permease: I1L151_SOYBN, I1MAW8_SOYBN, K7KKJ7_SOYBN, K7KN88_SOYBN, K7L630_SOYBN
Polyamine transporter RMV1-like, and Amino acid homeostasis: I1J840_SOYBN, I1L147_SOYBN, I1N8D4_SOYBN, K7KQF8_SOYBN, K7M778_SOYBN
Amino acid transport across the plasma membrane: A0A0R0FUU5, LOC121173421, A0A0R0I764, A0A0R0JHE9, LOC100780128, LOC100810428, I1J8L6_SOYBN, I1JT36_SOYBN, K7KNV3_SOYBN, K7LNJ9_SOYBN, K7MKH2_SOYBN
GPI anchor biosynthetic process: A0A0R0E7P7, A0A0R0EET6, A0A0R0EG78, A0A0R0EIF9, A0A0R0EXV7, LOC100810133, A0A0R0GQ63, LOC100804913, LOC100796578, A0A0R0GW72, A0A0R0GZA3, A0A0R0HBS2, A0A0R0L8L8, C6T1Q3_SOYBN, C6T352_SOYBN, C6TFX5_SOYBN, C6TL13_SOYBN, I1J8C4_SOYBN, I1JLJ1_SOYBN, I1JSQ1_SOYBN, I1JWD3_SOYBN, I1K1L2_SOYBN, I1KDB7_SOYBN, I1KHK7_SOYBN, I1KIA1_SOYBN, I1KRC3_SOYBN, I1KTS4_SOYBN, I1KZ53_SOYBN, I1KZQ1_SOYBN, I1LI42_SOYBN, I1LPA0_SOYBN, I1M0D4_SOYBN, I1M1H5_SOYBN, I1MJ87_SOYBN, I1MMM4_SOYBN, I1MUQ9_SOYBN, I1MXL1_SOYBN, I1N268_SOYBN, I1N375_SOYBN, I1N5J0_SOYBN, K7K2J4_SOYBN, K7K6D6_SOYBN, K7KER6_SOYBN, K7KMX4_SOYBN, K7KSH4_SOYBN, K7KZI8_SOYBN, K7L364_SOYBN, K7L971_SOYBN, K7M1Y2_SOYBN, K7MAH6_SOYBN, K7MIM6_SOYBN, K7MJX3_SOYBN, K7MK99_SOYBN, K7MX81_SOYBN
Glycosylphosphatidylinositol (GPI)-anchor biosynthesis, and GPI transamidase component PIG-T: A0A0R0E7P7, A0A0R0EET6, A0A0R0EG78, A0A0R0EIF9, A0A0R0EXV7, A0A0R0GQ63, LOC100804913, LOC100796578, A0A0R0GW72, A0A0R0GZA3, A0A0R0HBS2, A0A0R0L8L8, C6T1Q3_SOYBN, C6T352_SOYBN, C6TFX5_SOYBN, C6TL13_SOYBN, I1J8C4_SOYBN, I1JLJ1_SOYBN, I1JSQ1_SOYBN, I1JWD3_SOYBN, I1K1L2_SOYBN, I1KDB7_SOYBN, I1KRC3_SOYBN, I1KTS4_SOYBN, I1KZ53_SOYBN, I1KZQ1_SOYBN, I1LI42_SOYBN, I1LPA0_SOYBN, I1M0D4_SOYBN, I1M1H5_SOYBN, I1MMM4_SOYBN, I1MUQ9_SOYBN, I1MXL1_SOYBN, I1N268_SOYBN, I1N375_SOYBN, I1N5J0_SOYBN, K7K2J4_SOYBN, K7K6D6_SOYBN, K7KER6_SOYBN, K7KMX4_SOYBN, K7KSH4_SOYBN, K7L364_SOYBN, K7L971_SOYBN, K7M1Y2_SOYBN, K7MAH6_SOYBN, K7MJX3_SOYBN, K7MK99_SOYBN, K7MX81_SOYBN
Synthesis of glycosylphosphatidylinositol (GPI): A0A0R0E7P7, A0A0R0EIF9, A0A0R0EXV7, LOC100804913, A0A0R0L8L8, C6T1Q3_SOYBN, C6T352_SOYBN, C6TFX5_SOYBN, C6TL13_SOYBN, I1J8C4_SOYBN, I1JSQ1_SOYBN, I1KRC3_SOYBN, I1KTS4_SOYBN, I1LI42_SOYBN, I1LPA0_SOYBN, I1M0D4_SOYBN, I1M1H5_SOYBN, I1N375_SOYBN, K7K2J4_SOYBN, K7KER6_SOYBN, K7KSH4_SOYBN, K7L364_SOYBN, K7L971_SOYBN, K7MAH6_SOYBN
Synthesis of glycosylphosphatidylinositol (GPI): A0A0R0E7P7, A0A0R0EIF9, A0A0R0EXV7, C6T1Q3_SOYBN, C6T352_SOYBN, C6TFX5_SOYBN, C6TL13_SOYBN, I1J8C4_SOYBN, I1KRC3_SOYBN, I1LI42_SOYBN, I1LPA0_SOYBN, I1M0D4_SOYBN, I1M1H5_SOYBN, I1N375_SOYBN, K7KER6_SOYBN, K7MAH6_SOYBN
glycosylphosphatidylinositol-N-acetylglucosaminyltransferase (GPI-GnT) complex, and Phosphatidylinositol N-acetylglucosaminyltransferase subunit Q/GPI1: A0A0R0E7P7, C6T352_SOYBN, I1J8C4_SOYBN, I1KRC3_SOYBN, I1LPA0_SOYBN, I1M0D4_SOYBN, I1M1H5_SOYBN, I1N375_SOYBN, K7KER6_SOYBN, K7MAH6_SOYBN
Phosphatidylinositol N-acetylglucosaminyltransferase activity, and GPI-GlcNAc transferase complex, PIG-H component: A0A0R0E7P7, C6T352_SOYBN, I1LPA0_SOYBN, I1M1H5_SOYBN, K7KER6_SOYBN
Phosphatidylinositol-glycan biosynthesis class X protein, and Glycolipid mannosyltransferase activity: LOC100804913, I1JSQ1_SOYBN, I1KTS4_SOYBN, K7KSH4_SOYBN, K7L364_SOYBN
Mixed, incl. Ribosomal protein L13, bacterial-type, and Ribosomal protein L3, bacterial/organelle-type: LOC100794289, C6SWN9_SOYBN, I1MJF2_SOYBN, K7KYR0_SOYBN, K7MAT5_SOYBN
Post-translational modification: synthesis of GPI-anchored proteins: A0A0R0EET6, A0A0R0EG78, A0A0R0GQ63, LOC100796578, A0A0R0GW72, A0A0R0GZA3, A0A0R0HBS2, I1JLJ1_SOYBN, I1JWD3_SOYBN, I1K1L2_SOYBN, I1KDB7_SOYBN, I1KZ53_SOYBN, I1KZQ1_SOYBN, I1MMM4_SOYBN, I1MUQ9_SOYBN, I1MXL1_SOYBN, I1N268_SOYBN, I1N5J0_SOYBN, K7K6D6_SOYBN, K7KMX4_SOYBN, K7M1Y2_SOYBN, K7MJX3_SOYBN, K7MK99_SOYBN, K7MX81_SOYBN
GPI transamidase component PIG-T, and Protein localization to cell surface: A0A0R0EET6, A0A0R0GQ63, A0A0R0GW72, A0A0R0HBS2, I1JLJ1_SOYBN, I1JWD3_SOYBN, I1K1L2_SOYBN, I1KDB7_SOYBN, I1KZ53_SOYBN, I1MMM4_SOYBN, I1MUQ9_SOYBN, I1N268_SOYBN, I1N5J0_SOYBN, K7KMX4_SOYBN, K7M1Y2_SOYBN, K7MX81_SOYBN
Protein localization to cell surface, and GPI transamidase component Gaa1: A0A0R0EET6, I1JLJ1_SOYBN, I1JWD3_SOYBN, I1K1L2_SOYBN, I1KDB7_SOYBN, I1KZ53_SOYBN, I1MMM4_SOYBN, I1MUQ9_SOYBN, I1N268_SOYBN, I1N5J0_SOYBN, K7KMX4_SOYBN
Protein localization to cell surface, and GPI transamidase component Gaa1: A0A0R0EET6, I1K1L2_SOYBN, I1KZ53_SOYBN, I1MMM4_SOYBN, K7KMX4_SOYBN
Protein localization to cell surface, and GPI transamidase component Gaa1: I1JLJ1_SOYBN, I1KDB7_SOYBN, I1MUQ9_SOYBN, I1N268_SOYBN, I1N5J0_SOYBN
GPI inositol-deacylase PGAP1-like, and GPI ethanolamine phosphate transferase 2: A0A0R0FM65, I1J516_SOYBN, I1MA21_SOYBN, I1MDP2_SOYBN, K7KX28_SOYBN
Oligosaccharide-lipid intermediate biosynthetic process, and N-Glycan biosynthesis: A0A0R0GWU7, A0A0R0J2W1, A0A0R0JVB4, LOC100786127, A0A0R0L9T4, C6T3X6_SOYBN, C6T426_SOYBN, C6TI07_SOYBN, C6TK31_SOYBN, I1J4T6_SOYBN, I1J8S0_SOYBN, I1JDN7_SOYBN, I1JQK9_SOYBN, I1K3K7_SOYBN, I1K3K8_SOYBN, I1K7U8_SOYBN, I1KDU9_SOYBN, I1KHV8_SOYBN, I1KJX6_SOYBN, I1KLS1_SOYBN, I1KRW2_SOYBN, I1KZ46_SOYBN, I1L8T1_SOYBN, I1LA49_SOYBN, I1LHV8_SOYBN, I1LJ54_SOYBN, I1LPW6_SOYBN, I1LTM1_SOYBN, I1LX18_SOYBN, I1LYQ9_SOYBN, I1LZ20_SOYBN, I1M311_SOYBN, I1MJ83_SOYBN, I1MKJ6_SOYBN, I1MXZ1_SOYBN, I1N2G0_SOYBN, I1NB48_SOYBN, K7K263_SOYBN, K7L780_SOYBN, K7L9S8_SOYBN, K7LD85_SOYBN, K7LF32_SOYBN, K7LFK0_SOYBN, K7LWG6_SOYBN, K7M353_SOYBN, K7MCB3_SOYBN, K7MM52_SOYBN, K7MVE2_SOYBN, PHYK2_SOYBN
N-Glycan biosynthesis: A0A0R0GWU7, A0A0R0J2W1, A0A0R0JVB4, LOC100786127, A0A0R0L9T4, C6T3X6_SOYBN, C6T426_SOYBN, C6TI07_SOYBN, C6TK31_SOYBN, I1J4T6_SOYBN, I1J8S0_SOYBN, I1JDN7_SOYBN, I1JQK9_SOYBN, I1K3K7_SOYBN, I1K3K8_SOYBN, I1K7U8_SOYBN, I1KDU9_SOYBN, I1KHV8_SOYBN, I1KJX6_SOYBN, I1KLS1_SOYBN, I1KRW2_SOYBN, I1KZ46_SOYBN, I1L8T1_SOYBN, I1LA49_SOYBN, I1LHV8_SOYBN, I1LJ54_SOYBN, I1LTM1_SOYBN, I1LX18_SOYBN, I1LYQ9_SOYBN, I1LZ20_SOYBN, I1M311_SOYBN, I1MJ83_SOYBN, I1MKJ6_SOYBN, I1N2G0_SOYBN, I1NB48_SOYBN, K7K263_SOYBN, K7L9S8_SOYBN, K7LD85_SOYBN, K7LF32_SOYBN, K7LWG6_SOYBN, K7M353_SOYBN, K7MM52_SOYBN, K7MVE2_SOYBN
Oligosaccharide-lipid intermediate biosynthetic process, and Dolichyldiphosphatase activity: A0A0R0L9T4, C6T3X6_SOYBN, C6T426_SOYBN, C6TI07_SOYBN, C6TK31_SOYBN, I1J4T6_SOYBN, I1J8S0_SOYBN, I1JDN7_SOYBN, I1K7U8_SOYBN, I1KDU9_SOYBN, I1KHV8_SOYBN, I1KLS1_SOYBN, I1KZ46_SOYBN, I1L8T1_SOYBN, I1LA49_SOYBN, I1LHV8_SOYBN, I1LJ54_SOYBN, I1LTM1_SOYBN, I1LYQ9_SOYBN, I1LZ20_SOYBN, I1MJ83_SOYBN, I1MKJ6_SOYBN, K7K263_SOYBN, K7L9S8_SOYBN, K7LD85_SOYBN, K7LF32_SOYBN, K7M353_SOYBN, K7MM52_SOYBN, K7MVE2_SOYBN
N-Glycan biosynthesis: C6T426_SOYBN, C6TI07_SOYBN, I1J8S0_SOYBN, I1JDN7_SOYBN, I1KHV8_SOYBN, I1KLS1_SOYBN, I1KZ46_SOYBN, I1L8T1_SOYBN, I1LHV8_SOYBN, I1LJ54_SOYBN, I1LTM1_SOYBN, I1LYQ9_SOYBN, I1LZ20_SOYBN, I1MJ83_SOYBN, I1MKJ6_SOYBN, K7LD85_SOYBN, K7M353_SOYBN, K7MVE2_SOYBN
Dolichyldiphosphatase activity, and Dolichol-phosphate-mannose synthase complex: C6T426_SOYBN, I1J8S0_SOYBN, I1JDN7_SOYBN, I1KLS1_SOYBN, I1KZ46_SOYBN, I1L8T1_SOYBN, I1LHV8_SOYBN, I1LJ54_SOYBN, I1LTM1_SOYBN, I1LYQ9_SOYBN, I1LZ20_SOYBN, K7M353_SOYBN, K7MVE2_SOYBN
Dolichol-phosphate-mannose synthase complex, and Synthesis of dolichyl-phosphate-glucose: C6T426_SOYBN, I1JDN7_SOYBN, I1KLS1_SOYBN, I1KZ46_SOYBN, I1LYQ9_SOYBN, K7M353_SOYBN, K7MVE2_SOYBN
Mixed, incl. Organellar small ribosomal subunit, and Ribosomal protein S15, bacterial-type: A0A0R0FN90, A0A0R0H9R5, A0A0R0I4C0, A0A0R0JV70, A0A0R0L098, A0A368UJ29, I1KGW6_SOYBN, I1KKK3_SOYBN, I1KRS3_SOYBN, I1M8G8_SOYBN, I1MZU0_SOYBN, I1N0B4_SOYBN, K7KJA2_SOYBN, K7M1P5_SOYBN, K7M6V8_SOYBN, K7MDI1_SOYBN
ALG11 mannosyltransferase, and Mannosyltransferase ALG2: C6TI07_SOYBN, I1KHV8_SOYBN, I1MJ83_SOYBN, I1MKJ6_SOYBN, K7LD85_SOYBN
Oligosaccharide biosynthesis protein Alg14-like, and UDP-GlcNAc-dolichyl-phosphate GlcNAc phosphotransferase: A0A0R0L9T4, C6T3X6_SOYBN, C6TK31_SOYBN, I1J4T6_SOYBN, I1K7U8_SOYBN, I1KDU9_SOYBN, I1LA49_SOYBN, K7K263_SOYBN, K7L9S8_SOYBN, K7LF32_SOYBN, K7MM52_SOYBN
Dolichol-linked oligosaccharide biosynthetic process: C6T3X6_SOYBN, C6TK31_SOYBN, I1KDU9_SOYBN, I1LA49_SOYBN, K7L9S8_SOYBN, K7LF32_SOYBN
Organellar small ribosomal subunit, and Ribosomal protein S15, bacterial-type: A0A0R0FN90, A0A0R0I4C0, A0A0R0JV70, A0A0R0L098, A0A368UJ29, I1KGW6_SOYBN, I1KRS3_SOYBN, I1M8G8_SOYBN, I1MZU0_SOYBN, K7MDI1_SOYBN
Mixed, incl. GPI mannosyltransferase, and ALG3 protein: A0A0R0GWU7, A0A0R0J2W1, LOC100786127, I1JQK9_SOYBN, I1K3K7_SOYBN, I1K3K8_SOYBN, I1KJX6_SOYBN, I1KRW2_SOYBN, I1LX18_SOYBN, I1M311_SOYBN, I1N2G0_SOYBN, I1NB48_SOYBN, K7LWG6_SOYBN
GPI mannosyltransferase, and ALG3 protein: A0A0R0J2W1, LOC100786127, I1JQK9_SOYBN, I1M311_SOYBN, I1NB48_SOYBN, K7LWG6_SOYBN
Mixed, incl. Senescence-associated carboxylesterase 101-like, and GSKIP domain superfamily: A0A0R0EGV0, A0A0R0EH32, A0A0R0FB29, A0A0R0GRR4, A0A0R0JAK2, C6SVW9_SOYBN, C6T5I5_SOYBN, I1M0K4_SOYBN, K7KZV0_SOYBN, K7M8H4_SOYBN, K7MS41_SOYBN
Organellar small ribosomal subunit: A0A368UJ29, I1KRS3_SOYBN, I1M8G8_SOYBN, I1MZU0_SOYBN, K7MDI1_SOYBN
Mixed, incl. GSKIP domain superfamily, and Senescence-associated carboxylesterase 101-like: A0A0R0EH32, A0A0R0FB29, I1M0K4_SOYBN, K7KZV0_SOYBN, K7M8H4_SOYBN
Lipase-like, and dTTP diphosphatase activity: I1KJW0_SOYBN, I1LK43_SOYBN, K7KIZ3_SOYBN, K7KU16_SOYBN, K7N204_SOYBN
Detoxification of Reactive Oxygen Species, and Alkyl hydroperoxide reductase subunit C/ Thiol specific antioxidant: A0A0R0EUA2, A0A0R0G9N5, A0A0R0GIC5, A0A0R0H3Z6, A0A0R0HFK6, LOC100786990, LOC100500084, A0A0R0IAF2, A0A0R0K508, A0A0R0KL47, A0A0R0KTK4, LOC100817464, LOC100170737, LOC100500627, C6SWE0_SOYBN, C6SXG3_SOYBN, C6SYR6_SOYBN, C6SZC0_SOYBN, C6SZX7_SOYBN, C6SZZ6_SOYBN, C6T020_SOYBN, C6T073_SOYBN, C6T4X2_SOYBN, C6T543_SOYBN, DHAR3, GST, I1J5J3_SOYBN, I1JBS4_SOYBN, I1JD78_SOYBN, GR-2, I1JGA5_SOYBN, I1JNS2_SOYBN, I1K367_SOYBN, I1K5J0_SOYBN, I1K6J6_SOYBN, I1KP94_SOYBN, I1L819_SOYBN, I1L899_SOYBN, I1L9Y6_SOYBN, I1LGG2_SOYBN, I1LWT4_SOYBN, I1MMU1_SOYBN, I1MNX4_SOYBN, I1MX60_SOYBN, I1N3A8_SOYBN, I1N9F3_SOYBN, I1NAI6_SOYBN, I1NDB8_SOYBN, K7KQK6_SOYBN, K7L125_SOYBN, K7LLZ8_SOYBN, K7M0W3_SOYBN, K7M1Z0_SOYBN, K7M773_SOYBN, K7MM65_SOYBN, K7MZB4_SOYBN, GST-2
Glutathione peroxidase conserved site, and Redox-active center: A0A0R0G9N5, A0A0R0GIC5, A0A0R0HFK6, LOC100786990, LOC100500084, A0A0R0IAF2, A0A0R0KL47, LOC100170737, LOC100500627, C6SWE0_SOYBN, C6SYR6_SOYBN, C6SZX7_SOYBN, C6SZZ6_SOYBN, C6T020_SOYBN, C6T073_SOYBN, C6T543_SOYBN, DHAR3, GST, I1J5J3_SOYBN, I1JBS4_SOYBN, I1JD78_SOYBN, GR-2, I1JGA5_SOYBN, I1JNS2_SOYBN, I1K5J0_SOYBN, I1K6J6_SOYBN, I1KP94_SOYBN, I1L819_SOYBN, I1L899_SOYBN, I1L9Y6_SOYBN, I1LGG2_SOYBN, I1MMU1_SOYBN, I1MNX4_SOYBN, I1MX60_SOYBN, I1N3A8_SOYBN, I1N9F3_SOYBN, I1NAI6_SOYBN, K7KQK6_SOYBN, K7M0W3_SOYBN, K7MZB4_SOYBN, GST-2
Mixed, incl. Glutathione peroxidase conserved site, and Peroxiredoxin-5-like: A0A0R0G9N5, A0A0R0GIC5, LOC100786990, LOC100500084, A0A0R0IAF2, A0A0R0KL47, LOC100170737, LOC100500627, C6SWE0_SOYBN, C6SZX7_SOYBN, C6SZZ6_SOYBN, C6T020_SOYBN, C6T073_SOYBN, DHAR3, GST, I1JD78_SOYBN, GR-2, I1JGA5_SOYBN, I1JNS2_SOYBN, I1K5J0_SOYBN, I1K6J6_SOYBN, I1KP94_SOYBN, I1L819_SOYBN, I1L899_SOYBN, I1L9Y6_SOYBN, I1LGG2_SOYBN, I1MMU1_SOYBN, I1MNX4_SOYBN, I1MX60_SOYBN, I1N3A8_SOYBN, I1N9F3_SOYBN, I1NAI6_SOYBN, K7KQK6_SOYBN, K7M0W3_SOYBN, K7MZB4_SOYBN, GST-2
Mixed, incl. Glutathione peroxidase conserved site, and Glutathione reductase: A0A0R0GIC5, LOC100500084, LOC100170737, LOC100500627, C6SWE0_SOYBN, C6T020_SOYBN, DHAR3, GST, I1JD78_SOYBN, I1K5J0_SOYBN, I1K6J6_SOYBN, I1L899_SOYBN, I1LGG2_SOYBN, I1MMU1_SOYBN, I1MNX4_SOYBN, I1MX60_SOYBN, GST-2
